# Carubv10010134m.g targets

Organism: Capsella rubella
Source: PlantRegMap
Method: promoter scan with the factor's binding motif, no further support

Genes with the motif in their promoter (938):
Carubv10000021m.g, Carubv10000092m.g, Carubv10000105m.g, Carubv10000115m.g, Carubv10000139m.g, Carubv10000172m.g, Carubv10000178m.g, Carubv10000188m.g, Carubv10000191m.g, Carubv10000277m.g, Carubv10000316m.g, Carubv10000454m.g, Carubv10000456m.g, Carubv10000476m.g, Carubv10000497m.g, Carubv10000509m.g, Carubv10000549m.g, Carubv10000551m.g, Carubv10000586m.g, Carubv10000601m.g, Carubv10000615m.g, Carubv10000617m.g, Carubv10000629m.g, Carubv10000633m.g, Carubv10000634m.g,
Carubv10000672m.g, Carubv10000679m.g, Carubv10000754m.g, Carubv10000799m.g, Carubv10000817m.g, Carubv10000833m.g, Carubv10000866m.g, Carubv10000877m.g, Carubv10000905m.g, Carubv10000930m.g, Carubv10000952m.g, Carubv10001021m.g, Carubv10001043m.g, Carubv10001061m.g, Carubv10001065m.g, Carubv10001077m.g, Carubv10001116m.g, Carubv10001133m.g, Carubv10001161m.g, Carubv10001197m.g, Carubv10001205m.g, Carubv10001281m.g, Carubv10001282m.g, Carubv10001365m.g, Carubv10001381m.g,
Carubv10001450m.g, Carubv10001466m.g, Carubv10001503m.g, Carubv10001504m.g, Carubv10001647m.g, Carubv10001737m.g, Carubv10001837m.g, Carubv10001922m.g, Carubv10001958m.g, Carubv10001975m.g, Carubv10001986m.g, Carubv10002055m.g, Carubv10002058m.g, Carubv10002066m.g, Carubv10002097m.g, Carubv10002184m.g, Carubv10002225m.g, Carubv10002227m.g, Carubv10002251m.g, Carubv10002259m.g, Carubv10002272m.g, Carubv10002278m.g, Carubv10002280m.g, Carubv10002330m.g, Carubv10002386m.g,
Carubv10002411m.g, Carubv10002423m.g, Carubv10002502m.g, Carubv10002530m.g, Carubv10002564m.g, Carubv10002637m.g, Carubv10002660m.g, Carubv10002674m.g, Carubv10002732m.g, Carubv10002782m.g, Carubv10002785m.g, Carubv10002912m.g, Carubv10002927m.g, Carubv10002936m.g, Carubv10002944m.g, Carubv10002980m.g, Carubv10002981m.g, Carubv10002982m.g, Carubv10003027m.g, Carubv10003122m.g, Carubv10003137m.g, Carubv10003309m.g, Carubv10003314m.g, Carubv10003321m.g, Carubv10003445m.g,
Carubv10003459m.g, Carubv10003474m.g, Carubv10003478m.g, Carubv10003507m.g, Carubv10003674m.g, Carubv10003705m.g, Carubv10003709m.g, Carubv10003737m.g, Carubv10003757m.g, Carubv10003831m.g, Carubv10003843m.g, Carubv10003889m.g, Carubv10003897m.g, Carubv10003975m.g, Carubv10004011m.g, Carubv10004015m.g, Carubv10004049m.g, Carubv10004063m.g, Carubv10004096m.g, Carubv10004118m.g, Carubv10004135m.g, Carubv10004138m.g, Carubv10004162m.g, Carubv10004169m.g, Carubv10004175m.g,
Carubv10004186m.g, Carubv10004195m.g, Carubv10004204m.g, Carubv10004209m.g, Carubv10004260m.g, Carubv10004263m.g, Carubv10004330m.g, Carubv10004345m.g, Carubv10004364m.g, Carubv10004383m.g, Carubv10004384m.g, Carubv10004407m.g, Carubv10004433m.g, Carubv10004434m.g, Carubv10004493m.g, Carubv10004506m.g, Carubv10004537m.g, Carubv10004626m.g, Carubv10004652m.g, Carubv10004658m.g, Carubv10004720m.g, Carubv10004733m.g, Carubv10004763m.g, Carubv10004792m.g, Carubv10004800m.g,
Carubv10004833m.g, Carubv10004866m.g, Carubv10004874m.g, Carubv10004885m.g, Carubv10004925m.g, Carubv10004939m.g, Carubv10004943m.g, Carubv10005081m.g, Carubv10005133m.g, Carubv10005142m.g, Carubv10005152m.g, Carubv10005162m.g, Carubv10005195m.g, Carubv10005248m.g, Carubv10005283m.g, Carubv10005307m.g, Carubv10005334m.g, Carubv10005341m.g, Carubv10005383m.g, Carubv10005417m.g, Carubv10005507m.g, Carubv10005525m.g, Carubv10005537m.g, Carubv10005573m.g, Carubv10005631m.g,
Carubv10005675m.g, Carubv10005688m.g, Carubv10005736m.g, Carubv10005797m.g, Carubv10005850m.g, Carubv10005902m.g, Carubv10006013m.g, Carubv10006041m.g, Carubv10006074m.g, Carubv10006122m.g, Carubv10006123m.g, Carubv10006146m.g, Carubv10006243m.g, Carubv10006282m.g, Carubv10006285m.g, Carubv10006294m.g, Carubv10006337m.g, Carubv10006373m.g, Carubv10006387m.g, Carubv10006414m.g, Carubv10006461m.g, Carubv10006473m.g, Carubv10006477m.g, Carubv10006480m.g, Carubv10006496m.g,
Carubv10006504m.g, Carubv10006512m.g, Carubv10006514m.g, Carubv10006515m.g, Carubv10006554m.g, Carubv10006565m.g, Carubv10006580m.g, Carubv10006594m.g, Carubv10006670m.g, Carubv10006720m.g, Carubv10006745m.g, Carubv10006766m.g, Carubv10006790m.g, Carubv10006806m.g, Carubv10006833m.g, Carubv10006934m.g, Carubv10006965m.g, Carubv10006971m.g, Carubv10007010m.g, Carubv10007101m.g, Carubv10007126m.g, Carubv10007173m.g, Carubv10007186m.g, Carubv10007193m.g, Carubv10007196m.g,
Carubv10007213m.g, Carubv10007233m.g, Carubv10007297m.g, Carubv10007302m.g, Carubv10007370m.g, Carubv10007403m.g, Carubv10007425m.g, Carubv10007435m.g, Carubv10007457m.g, Carubv10007484m.g, Carubv10007500m.g, Carubv10007511m.g, Carubv10007546m.g, Carubv10007612m.g, Carubv10007633m.g, Carubv10007646m.g, Carubv10007677m.g, Carubv10007692m.g, Carubv10007699m.g, Carubv10007701m.g, Carubv10007720m.g, Carubv10007733m.g, Carubv10007759m.g, Carubv10007801m.g, Carubv10007827m.g,
Carubv10007834m.g, Carubv10007890m.g, Carubv10007905m.g, Carubv10007921m.g, Carubv10007959m.g, Carubv10007994m.g, Carubv10008020m.g, Carubv10008056m.g, Carubv10008082m.g, Carubv10008091m.g, Carubv10008107m.g, Carubv10008137m.g, Carubv10008141m.g, Carubv10008166m.g, Carubv10008173m.g, Carubv10008183m.g, Carubv10008188m.g, Carubv10008205m.g, Carubv10008222m.g, Carubv10008259m.g, Carubv10008286m.g, Carubv10008308m.g, Carubv10008324m.g, Carubv10008355m.g, Carubv10008427m.g,
Carubv10008440m.g, Carubv10008446m.g, Carubv10008474m.g, Carubv10008521m.g, Carubv10008529m.g, Carubv10008541m.g, Carubv10008561m.g, Carubv10008584m.g, Carubv10008604m.g, Carubv10008626m.g, Carubv10008634m.g, Carubv10008660m.g, Carubv10008713m.g, Carubv10008716m.g, Carubv10008742m.g, Carubv10008744m.g, Carubv10008759m.g, Carubv10008778m.g, Carubv10008786m.g, Carubv10008810m.g, Carubv10008853m.g, Carubv10008884m.g, Carubv10008893m.g, Carubv10008922m.g, Carubv10008924m.g,
Carubv10009006m.g, Carubv10009010m.g, Carubv10009090m.g, Carubv10009115m.g, Carubv10009177m.g, Carubv10009230m.g, Carubv10009301m.g, Carubv10009334m.g, Carubv10009340m.g, Carubv10009346m.g, Carubv10009355m.g, Carubv10009362m.g, Carubv10009392m.g, Carubv10009399m.g, Carubv10009420m.g, Carubv10009487m.g, Carubv10009511m.g, Carubv10009513m.g, Carubv10009605m.g, Carubv10009612m.g, Carubv10009669m.g, Carubv10009687m.g, Carubv10009713m.g, Carubv10009734m.g, Carubv10009823m.g,
Carubv10009862m.g, Carubv10009995m.g, Carubv10010001m.g, Carubv10010044m.g, Carubv10010045m.g, Carubv10010132m.g, Carubv10010138m.g, Carubv10010151m.g, Carubv10010162m.g, Carubv10010259m.g, Carubv10010264m.g, Carubv10010276m.g, Carubv10010286m.g, Carubv10010302m.g, Carubv10010305m.g, Carubv10010323m.g, Carubv10010431m.g, Carubv10010636m.g, Carubv10010713m.g, Carubv10010757m.g, Carubv10010839m.g, Carubv10010857m.g, Carubv10010878m.g, Carubv10010890m.g, Carubv10010925m.g,
Carubv10010968m.g, Carubv10010969m.g, Carubv10010989m.g, Carubv10010994m.g, Carubv10011015m.g, Carubv10011027m.g, Carubv10011037m.g, Carubv10011044m.g, Carubv10011054m.g, Carubv10011065m.g, Carubv10011075m.g, Carubv10011103m.g, Carubv10011198m.g, Carubv10011215m.g, Carubv10011217m.g, Carubv10011245m.g, Carubv10011248m.g, Carubv10011257m.g, Carubv10011332m.g, Carubv10011381m.g, Carubv10011431m.g, Carubv10011476m.g, Carubv10011504m.g, Carubv10011506m.g, Carubv10011560m.g,
Carubv10011593m.g, Carubv10011595m.g, Carubv10011616m.g, Carubv10011633m.g, Carubv10011683m.g, Carubv10011704m.g, Carubv10011724m.g, Carubv10011741m.g, Carubv10011775m.g, Carubv10011796m.g, Carubv10011830m.g, Carubv10011838m.g, Carubv10011856m.g, Carubv10011860m.g, Carubv10011920m.g, Carubv10011924m.g, Carubv10011940m.g, Carubv10011950m.g, Carubv10011956m.g, Carubv10012006m.g, Carubv10012046m.g, Carubv10012063m.g, Carubv10012071m.g, Carubv10012075m.g, Carubv10012078m.g,
Carubv10012150m.g, Carubv10012156m.g, Carubv10012213m.g, Carubv10012253m.g, Carubv10012321m.g, Carubv10012324m.g, Carubv10012339m.g, Carubv10012453m.g, Carubv10012460m.g, Carubv10012477m.g, Carubv10012503m.g, Carubv10012588m.g, Carubv10012595m.g, Carubv10012616m.g, Carubv10012642m.g, Carubv10012656m.g, Carubv10012675m.g, Carubv10012726m.g, Carubv10012784m.g, Carubv10012896m.g, Carubv10012930m.g, Carubv10012932m.g, Carubv10012991m.g, Carubv10012995m.g, Carubv10013023m.g,
Carubv10013026m.g, Carubv10013058m.g, Carubv10013088m.g, Carubv10013105m.g, Carubv10013156m.g, Carubv10013160m.g, Carubv10013216m.g, Carubv10013244m.g, Carubv10013283m.g, Carubv10013360m.g, Carubv10013376m.g, Carubv10013384m.g, Carubv10013411m.g, Carubv10013487m.g, Carubv10013553m.g, Carubv10013605m.g, Carubv10013742m.g, Carubv10013811m.g, Carubv10013886m.g, Carubv10013899m.g, Carubv10013987m.g, Carubv10013994m.g, Carubv10014035m.g, Carubv10014070m.g, Carubv10014071m.g,
Carubv10014090m.g, Carubv10014112m.g, Carubv10014144m.g, Carubv10014152m.g, Carubv10014183m.g, Carubv10014203m.g, Carubv10014281m.g, Carubv10014308m.g, Carubv10014314m.g, Carubv10014328m.g, Carubv10014343m.g, Carubv10014379m.g, Carubv10014437m.g, Carubv10014455m.g, Carubv10014533m.g, Carubv10014558m.g, Carubv10014572m.g, Carubv10014636m.g, Carubv10014637m.g, Carubv10014646m.g, Carubv10014722m.g, Carubv10014891m.g, Carubv10014922m.g, Carubv10014927m.g, Carubv10014942m.g,
Carubv10014999m.g, Carubv10015044m.g, Carubv10015109m.g, Carubv10015115m.g, Carubv10015134m.g, Carubv10015143m.g, Carubv10015182m.g, Carubv10015192m.g, Carubv10015251m.g, Carubv10015368m.g, Carubv10015404m.g, Carubv10015492m.g, Carubv10015513m.g, Carubv10015570m.g, Carubv10015572m.g, Carubv10015616m.g, Carubv10015678m.g, Carubv10015690m.g, Carubv10015693m.g, Carubv10015763m.g, Carubv10015893m.g, Carubv10015910m.g, Carubv10015966m.g, Carubv10015986m.g, Carubv10015987m.g,
Carubv10016037m.g, Carubv10016059m.g, Carubv10016067m.g, Carubv10016093m.g, Carubv10016096m.g, Carubv10016097m.g, Carubv10016110m.g, Carubv10016122m.g, Carubv10016144m.g, Carubv10016149m.g, Carubv10016209m.g, Carubv10016229m.g, Carubv10016296m.g, Carubv10016313m.g, Carubv10016404m.g, Carubv10016431m.g, Carubv10016513m.g, Carubv10016608m.g, Carubv10016612m.g, Carubv10016673m.g, Carubv10016719m.g, Carubv10016725m.g, Carubv10016732m.g, Carubv10016737m.g, Carubv10016747m.g,
Carubv10016762m.g, Carubv10016799m.g, Carubv10016805m.g, Carubv10016854m.g, Carubv10016912m.g, Carubv10016973m.g, Carubv10016982m.g, Carubv10017006m.g, Carubv10017051m.g, Carubv10017113m.g, Carubv10017119m.g, Carubv10017122m.g, Carubv10017124m.g, Carubv10017197m.g, Carubv10017210m.g, Carubv10017276m.g, Carubv10017279m.g, Carubv10017289m.g, Carubv10017295m.g, Carubv10017322m.g, Carubv10017328m.g, Carubv10017330m.g, Carubv10017337m.g, Carubv10017397m.g, Carubv10017401m.g,
Carubv10017422m.g, Carubv10017426m.g, Carubv10017462m.g, Carubv10017485m.g, Carubv10017550m.g, Carubv10017562m.g, Carubv10017564m.g, Carubv10017573m.g, Carubv10017588m.g, Carubv10017598m.g, Carubv10017664m.g, Carubv10017697m.g, Carubv10017723m.g, Carubv10017775m.g, Carubv10017792m.g, Carubv10017856m.g, Carubv10017895m.g, Carubv10017963m.g, Carubv10018038m.g, Carubv10018103m.g, Carubv10018158m.g, Carubv10018171m.g, Carubv10018183m.g, Carubv10018235m.g, Carubv10018237m.g,
Carubv10018330m.g, Carubv10018404m.g, Carubv10018429m.g, Carubv10018443m.g, Carubv10018445m.g, Carubv10018488m.g, Carubv10018524m.g, Carubv10018526m.g, Carubv10018528m.g, Carubv10018531m.g, Carubv10018544m.g, Carubv10018553m.g, Carubv10018560m.g, Carubv10018609m.g, Carubv10018656m.g, Carubv10018685m.g, Carubv10018703m.g, Carubv10018705m.g, Carubv10018739m.g, Carubv10018746m.g, Carubv10018778m.g, Carubv10018782m.g, Carubv10018797m.g, Carubv10018816m.g, Carubv10018863m.g,
Carubv10018873m.g, Carubv10018889m.g, Carubv10018908m.g, Carubv10018933m.g, Carubv10019028m.g, Carubv10019225m.g, Carubv10019260m.g, Carubv10019272m.g, Carubv10019294m.g, Carubv10019349m.g, Carubv10019361m.g, Carubv10019405m.g, Carubv10019418m.g, Carubv10019430m.g, Carubv10019465m.g, Carubv10019479m.g, Carubv10019489m.g, Carubv10019497m.g, Carubv10019524m.g, Carubv10019533m.g, Carubv10019551m.g, Carubv10019559m.g, Carubv10019659m.g, Carubv10019701m.g, Carubv10019745m.g,
Carubv10019746m.g, Carubv10019747m.g, Carubv10019794m.g, Carubv10019803m.g, Carubv10019826m.g, Carubv10019836m.g, Carubv10019860m.g, Carubv10019932m.g, Carubv10019956m.g, Carubv10020001m.g, Carubv10020048m.g, Carubv10020054m.g, Carubv10020082m.g, Carubv10020089m.g, Carubv10020114m.g, Carubv10020121m.g, Carubv10020129m.g, Carubv10020139m.g, Carubv10020174m.g, Carubv10020181m.g, Carubv10020209m.g, Carubv10020259m.g, Carubv10020278m.g, Carubv10020363m.g, Carubv10020373m.g,
Carubv10020392m.g, Carubv10020434m.g, Carubv10020435m.g, Carubv10020465m.g, Carubv10020593m.g, Carubv10020650m.g, Carubv10020659m.g, Carubv10020668m.g, Carubv10020695m.g, Carubv10020792m.g, Carubv10020805m.g, Carubv10020842m.g, Carubv10020889m.g, Carubv10020917m.g, Carubv10020938m.g, Carubv10021023m.g, Carubv10021087m.g, Carubv10021160m.g, Carubv10021172m.g, Carubv10021210m.g, Carubv10021222m.g, Carubv10021267m.g, Carubv10021289m.g, Carubv10021378m.g, Carubv10021414m.g,
Carubv10021424m.g, Carubv10021446m.g, Carubv10021457m.g, Carubv10021466m.g, Carubv10021489m.g, Carubv10021514m.g, Carubv10021568m.g, Carubv10021613m.g, Carubv10021630m.g, Carubv10021673m.g, Carubv10021682m.g, Carubv10021725m.g, Carubv10021779m.g, Carubv10021782m.g, Carubv10021808m.g, Carubv10021830m.g, Carubv10021838m.g, Carubv10021850m.g, Carubv10021885m.g, Carubv10021938m.g, Carubv10021996m.g, Carubv10022001m.g, Carubv10022041m.g, Carubv10022052m.g, Carubv10022062m.g,
Carubv10022091m.g, Carubv10022113m.g, Carubv10022114m.g, Carubv10022121m.g, Carubv10022123m.g, Carubv10022196m.g, Carubv10022240m.g, Carubv10022247m.g, Carubv10022255m.g, Carubv10022260m.g, Carubv10022280m.g, Carubv10022291m.g, Carubv10022352m.g, Carubv10022394m.g, Carubv10022403m.g, Carubv10022453m.g, Carubv10022477m.g, Carubv10022488m.g, Carubv10022502m.g, Carubv10022509m.g, Carubv10022511m.g, Carubv10022548m.g, Carubv10022571m.g, Carubv10022620m.g, Carubv10022653m.g,
Carubv10022724m.g, Carubv10022745m.g, Carubv10022831m.g, Carubv10022880m.g, Carubv10022901m.g, Carubv10022944m.g, Carubv10022950m.g, Carubv10022998m.g, Carubv10023012m.g, Carubv10023051m.g, Carubv10023074m.g, Carubv10023079m.g, Carubv10023112m.g, Carubv10023168m.g, Carubv10023198m.g, Carubv10023205m.g, Carubv10023211m.g, Carubv10023221m.g, Carubv10023251m.g, Carubv10023297m.g, Carubv10023331m.g, Carubv10023407m.g, Carubv10023416m.g, Carubv10023418m.g, Carubv10023427m.g,
Carubv10023504m.g, Carubv10023587m.g, Carubv10023618m.g, Carubv10023627m.g, Carubv10023642m.g, Carubv10023660m.g, Carubv10023737m.g, Carubv10023789m.g, Carubv10023838m.g, Carubv10023930m.g, Carubv10023952m.g, Carubv10023973m.g, Carubv10023985m.g, Carubv10024091m.g, Carubv10024125m.g, Carubv10024148m.g, Carubv10024166m.g, Carubv10024167m.g, Carubv10024203m.g, Carubv10024269m.g, Carubv10024298m.g, Carubv10024330m.g, Carubv10024367m.g, Carubv10024416m.g, Carubv10024443m.g,
Carubv10024486m.g, Carubv10024487m.g, Carubv10024500m.g, Carubv10024501m.g, Carubv10024506m.g, Carubv10024522m.g, Carubv10024546m.g, Carubv10024581m.g, Carubv10024585m.g, Carubv10024615m.g, Carubv10024639m.g, Carubv10024650m.g, Carubv10024674m.g, Carubv10024720m.g, Carubv10024721m.g, Carubv10024728m.g, Carubv10024735m.g, Carubv10024742m.g, Carubv10024756m.g, Carubv10024777m.g, Carubv10024792m.g, Carubv10024823m.g, Carubv10024825m.g, Carubv10024864m.g, Carubv10024872m.g,
Carubv10024906m.g, Carubv10025019m.g, Carubv10025028m.g, Carubv10025035m.g, Carubv10025036m.g, Carubv10025045m.g, Carubv10025069m.g, Carubv10025085m.g, Carubv10025086m.g, Carubv10025094m.g, Carubv10025105m.g, Carubv10025250m.g, Carubv10025254m.g, Carubv10025260m.g, Carubv10025271m.g, Carubv10025282m.g, Carubv10025328m.g, Carubv10025428m.g, Carubv10025519m.g, Carubv10025525m.g, Carubv10025532m.g, Carubv10025547m.g, Carubv10025591m.g, Carubv10025694m.g, Carubv10025732m.g,
Carubv10025743m.g, Carubv10025786m.g, Carubv10025811m.g, Carubv10025821m.g, Carubv10025829m.g, Carubv10025867m.g, Carubv10025914m.g, Carubv10025915m.g, Carubv10025933m.g, Carubv10026041m.g, Carubv10026104m.g, Carubv10026113m.g, Carubv10026119m.g, Carubv10026177m.g, Carubv10026195m.g, Carubv10026203m.g, Carubv10026216m.g, Carubv10026227m.g, Carubv10026237m.g, Carubv10026239m.g, Carubv10026243m.g, Carubv10026262m.g, Carubv10026295m.g, Carubv10026304m.g, Carubv10026310m.g,
Carubv10026333m.g, Carubv10026363m.g, Carubv10026404m.g, Carubv10026490m.g, Carubv10026512m.g, Carubv10026522m.g, Carubv10026609m.g, Carubv10026624m.g, Carubv10026628m.g, Carubv10026656m.g, Carubv10026677m.g, Carubv10026705m.g, Carubv10026710m.g, Carubv10026725m.g, Carubv10026787m.g, Carubv10026823m.g, Carubv10026856m.g, Carubv10026857m.g, Carubv10026935m.g, Carubv10026938m.g, Carubv10026964m.g, Carubv10026989m.g, Carubv10027001m.g, Carubv10027004m.g, Carubv10027024m.g,
Carubv10027036m.g, Carubv10027090m.g, Carubv10027112m.g, Carubv10027115m.g, Carubv10027120m.g, Carubv10027121m.g, Carubv10027227m.g, Carubv10027243m.g, Carubv10027342m.g, Carubv10027381m.g, Carubv10027444m.g, Carubv10027446m.g, Carubv10027451m.g, Carubv10027464m.g, Carubv10027475m.g, Carubv10027490m.g, Carubv10027502m.g, Carubv10027553m.g, Carubv10027573m.g, Carubv10027665m.g, Carubv10027743m.g, Carubv10027750m.g, Carubv10027752m.g, Carubv10027757m.g, Carubv10027793m.g,
Carubv10027797m.g, Carubv10027815m.g, Carubv10027820m.g, Carubv10027904m.g, Carubv10027913m.g, Carubv10027973m.g, Carubv10027992m.g, Carubv10028002m.g, Carubv10028017m.g, Carubv10028052m.g, Carubv10028066m.g, Carubv10028068m.g, Carubv10028113m.g, Carubv10028117m.g, Carubv10028130m.g, Carubv10028147m.g, Carubv10028172m.g, Carubv10028203m.g, Carubv10028204m.g, Carubv10028275m.g, Carubv10028300m.g, Carubv10028312m.g, Carubv10028326m.g, Carubv10028327m.g, Carubv10028404m.g,
Carubv10028411m.g, Carubv10028418m.g, Carubv10028428m.g, Carubv10028477m.g, Carubv10028505m.g, Carubv10028536m.g, Carubv10028584m.g, Carubv10028595m.g, Carubv10028629m.g, Carubv10028632m.g, Carubv10028641m.g, Carubv10028666m.g, Carubv10028690m.g
